Organism: Chenopodium quinoa
Source: MapMan bin assignment (PLAZA 5.0)

Genes assigned to this bin (4):
- LOC110715549 (glutamine--tRNA ligase-like)
- LOC110717330 (glutamine--tRNA ligase, cytoplasmic-like)
- LOC110718968 (glutamine--tRNA ligase-like)
- LOC110738609 (glutamine--tRNA ligase, cytoplasmic-like)

MapMan bin: Protein biosynthesis > aminoacyl-tRNA synthetase activities > glutamine-tRNA ligase
Identifier: 17.2.6
Parent bin: Protein biosynthesis > aminoacyl-tRNA synthetase activities
